Organism: Actinoplanes digitatis. Proteins placed by automatic annotation (unreviewed entries).

Sub-pathway: phenylpyruvate from prephenate
Step 1 of 1: prephenate dehydratase (EC 4.2.1.51). Genes: pheA (BJ971_007906, A0A7W7I6E6)
  prephenate + H(+) = 3-phenylpyruvate + CO2 + H2O [RHEA:21648]

Pathway: L-phenylalanine biosynthesis (amino-acid biosynthesis) in Actinoplanes digitatis.
